A KEGG organism pathway
Organism: Mesoplasma florum W37 (Prokaryotes > Bacteria > Mycoplasmatota > Mesoplasma)
Genes are placed on KEGG's reference pathway by orthology. The organism may not use every step.

[Reactions]
- D-Fructose => D-Fructose 6-phosphate. ATP + D-Fructose <=> ADP + D-Fructose 6-phosphate (R00760, EC 2.7.1.4). Catalysed by fructokinase: mflW37_5420.
- D-Fructose 6-phosphate => D-Fructose 1,6-bisphosphate. ATP + D-Fructose 6-phosphate <=> ADP + D-Fructose 1,6-bisphosphate (R00756, EC 2.7.1.11). Catalysed by 6-phosphofructokinase 1: mflW37_1790.
- D-Fructose 1,6-bisphosphate <=> D-Glyceraldehyde 3-phosphate. D-Fructose 1,6-bisphosphate <=> Glycerone phosphate + D-Glyceraldehyde 3-phosphate (R01068, EC 4.1.2.13). Catalysed by fructose-bisphosphate aldolase, class II: mflW37_6810.
- D-Glyceraldehyde 3-phosphate <=> Glycerone phosphate (R01015, EC 5.3.1.1). Catalysed by triosephosphate isomerase (TIM): mflW37_5330.
- D-Fructose 1-phosphate <=> Glycerone phosphate + D-Glyceraldehyde (R02568, EC 4.1.2.13). Catalysed by fructose-bisphosphate aldolase, class II: mflW37_6810.
- D-Fructose 1-phosphate => D-Fructose 1,6-bisphosphate. ATP + D-Fructose 1-phosphate <=> ADP + D-Fructose 1,6-bisphosphate (R13203, EC 2.7.1.56). Catalysed by 1-phosphofructokinase: mflW37_1860.
- D-Fructose => D-Fructose 1-phosphate. Protein N(pi)-phospho-L-histidine + D-Fructose <=> Protein histidine + D-Fructose 1-phosphate (R03232, EC 2.7.1.202). Catalysed by fructose PTS system EIIBC or EIIC component: mflW37_1870.
- D-Allose 6-phosphate <=> D-Allulose 6-phosphate (R09030, EC 5.3.1.6). Catalysed by ribose 5-phosphate isomerase B: mflW37_1120, mflW37_3130.

[Compounds on the reference map, across all species]
D-Fructose 6-phosphate; D-Fructose; GDP-mannose; Glycerone phosphate; D-Glyceraldehyde 3-phosphate; D-Mannose; (S)-Lactate; L-Sorbose; alpha-D-Glucose; D-Mannose 6-phosphate; GDP-L-fucose; D-Fructose 1,6-bisphosphate; Mannitol; (S)-Lactaldehyde; Mannan; L-Rhamnose; D-Glyceraldehyde; D-Mannose 1-phosphate; D-Mannitol 1-phosphate; beta-D-Fructose 2,6-bisphosphate; D-Sorbitol; L-Rhamnulose; GDP-D-mannuronate; L-Fucose; D-Fructose 1-phosphate; Sorbitol 6-phosphate; L-Fuculose 1-phosphate; L-Rhamnulose 1-phosphate; GDP-4-dehydro-6-deoxy-D-mannose; Fructan; D-Allose; L-Fuconate; L-Fuculose; (Alginate)n; L-Rhamnonate; L-Rhamnofuranose; 1,4-beta-D-Mannan; Sorbose 1-phosphate; D-Allose 6-phosphate; GDP-6-deoxy-D-talose; L-Fucose 1-phosphate; L-Rhamnono-1,4-lactone; GDP-6-deoxy-D-mannose; beta-D-Fructose 2-phosphate; 2-Dehydro-3-deoxy-L-fuconate; 2-Dehydro-3-deoxy-L-rhamnonate; (beta-D-Mannuronate)n; Oligouronide with 4-deoxy-alpha-L-erythro-hex-4-enopyranuronosyl group; ADP-mannose; 2-(alpha-D-Mannosyl)-3-phosphoglycerate; 2-O-(alpha-D-Mannosyl)-D-glycerate; L-Fucono-1,5-lactone; D-Allulose 6-phosphate; 2,4-Diketo-3-deoxy-L-fuconate; beta-L-Fucopyranose

This pathway is Fructose and mannose metabolism - Mesoplasma florum W37.
KEGG pathway mfw00051
Class: Metabolism > Carbohydrate metabolism

[Related pathways]
- Glycolysis / Gluconeogenesis; Galactose metabolism; Amino sugar and nucleotide sugar metabolism; Pyruvate metabolism
